Regulon: BnaC04g36420D targets
Species: Brassica napus
Database: PlantRegMap
Method: promoter motif matches that lie in conserved elements or pass the FunTFBS conservation filter

Targets with a functional binding site (FunTFBS) (246):
BNAA10G16080D, BnaC06g33900D, BNAA01G28420D, BnaA02g30620D, BnaC08g36280D, BnaC05g03310D, BnaA02g34920D, BnaC02g01010D, BnaA09g29030D, BnaC02g04050D, BnaA08g08100D, BnaA05g02370D, BnaC02g46940D, BnaC02g00200D, BnaCnng01260D, BnaA07g14250D, BnaAnng29850D, BnaA06g30880D, BnaC07g45970D, BnaA05g28480D, BnaA04g02140D, BnaA10g21230D, BnaC09g34550D, BnaA07g09450D, BnaC09g27840D,
BnaA05g14960D, BnaC08g07400D, BnaC04g12480D, BnaC01g27530D, BnaC01g24440D, BnaCnng08510D, BnaC09g00590D, BnaA08g20450D, BnaA08g11890D, BnaC08g18800D, BnaC02g37400D, BnaAnng14430D, BnaAnng39940D, BnaC01g31620D, BnaA03g53220D, BnaA08g06250D, BnaA10g07980D, BnaCnng28420D, BnaC09g52480D, BnaA01g03660D, BnaC03g77110D, BnaC02g43930D, BnaA06g07590D, BnaC01g31870D, BnaC05g42790D,
BnaA07g30320D, BnaC06g04550D, BnaA08g10930D, BnaA09g15910D, BnaC09g27850D, BnaC08g13380D, BnaUnng02510D, BnaC07g12300D, BnaA06g27320D, BNAA05G37200D, BnaC09g51980D, BnaA02g35620D, BnaA03g11540D, BnaA06g11820D, BnaA04g10540D, BnaA03g37040D, BnaA06g06500D, BnaC07g33710D, BnaA01g09230D, BnaC04g33450D, BnaC06g10670D, BnaC06g17380D, BnaA07g01480D, BnaA02g08760D, BnaA09g37180D,
BnaC01g10510D, BnaC08g14120D, BnaC07g39290D, BnaC02g24650D, BnaC07g45510D, BnaC01g18980D, BnaA05g13980D, BnaA06g15260D, BnaA03g48070D, BnaA07g09920D, BnaC01g18970D, BnaA06g06020D, BnaC01g43340D, BnaA08g02710D, BnaA06g25340D, BnaA03g11080D, BnaC04g25410D, BnaCnng23380D, BnaC04g15260D, BnaC04g48320D, BNACNNG08250D, BnaA08g10820D, BnaCnng63970D, BNAA03G07450D, BnaA01g35260D,
BnaC04g40220D, BnaA08g16290D, BnaA01g08830D, BnaC04g46830D, BnaAnng20310D, BnaC09g09780D, BnaCnng06640D, BnaC01g43670D, BnaC05g02460D, BnaA08g26580D, BnaC08g02950D, BnaC02g39650D, BnaC08g35590D, BnaA05g24160D, BnaA08g24390D, BnaC09g15580D, BnaA07g25130D, BnaA04g12220D, BnaC03g55310D, BnaC03g63600D, BnaA02g00900D, BnaA10g22750D, BnaC01g42760D, BnaA04g16810D, BnaA09g42550D,
BnaA05g22980D, BnaC02g46930D, BnaC05g09030D, BnaA02g29330D, BnaC03g14360D, BnaC03g69830D, BNAC05G07570D, BnaAnng08560D, BnaC07g48280D, BnaC08g14430D, BnaC07g04490D, BnaA03g24790D, BnaC05g08110D, BnaA08g16210D, BnaC05g21860D, BNAC08G21810D, BnaAnng15060D, BnaC03g04210D, BnaA02g21630D, BnaC09g00350D, BnaA10g21220D, BnaA01g13370D, BnaA02g09710D, BnaC03g55590D, BnaA08g28800D,
BnaC03g43280D, BnaC05g38200D, BnaA03g36220D, BNAC09G38920D, BNAC04G02080D, BnaA07g04080D, BnaC02g39640D, BnaC06g26910D, BnaA08g25650D, BnaC07g25140D, BnaA08g15530D, BnaA06g18210D, BnaC03g56870D, BnaC07g25780D, BnaA06g20640D, BnaA01g11470D, BnaA05g01500D, BnaA07g38080D, BnaAnng34430D, BnaA02g36060D, BnaA09g41990D, BnaC01g04350D, BNAC01G35680D, BnaC06g01410D, BNAA03G48600D,
BnaC05g13660D, BnaC03g65410D, BnaC02g40170D, BnaAnng20320D, BnaCnng09930D, BnaC07g47130D, BnaA02g22910D, BnaC06g33770D, BnaAnng16290D, BnaA04g02880D, BnaC04g56110D, BnaC02g12460D, BnaC03g70730D, BnaC05g10760D, BnaA10g27140D, BnaA07g30420D, BnaA10g07970D, BnaA08g17970D, BnaA08g25890D, BnaC08g28130D, BnaC02g35150D, BnaC02g39010D, BnaC05g35190D, BnaA05g36670D, BnaA02g12700D,
BnaA02g27290D, BnaA03g50780D, BnaA03g37500D, BnaA07g15460D, BnaA03g60610D, BnaA02g25290D, BnaC03g34140D, BnaC06g41960D, BnaA06g19880D, BnaA05g10780D, BnaA03g34360D, BnaC03g74700D, BnaC01g00700D, BnaC06g21430D, BnaC01g05760D, BnaA08g00740D, BnaC02g08120D, BnaA07g23000D, BnaC08g42230D, BnaA01g26100D, BnaA01g03650D, BnaCnng40020D, BnaC05g26730D, BnaC03g66750D, BnaC08g36270D,
BnaA09g55910D, BnaC07g40760D, BnaA03g47120D, BnaC03g65510D, BnaA04g22510D, BnaC01g34410D, BnaA01g03090D, BnaA03g28960D, BNAA03G33690D, BnaC08g45560D, BNAC07G40890D, BnaC03g70720D, BnaC09g14350D, BnaA09g50880D, BnaC07g42230D, BnaC08g06370D, BnaA06g19890D, BnaC05g20250D, BnaA05g13820D, BnaA09g01680D, BnaA03g50770D
